Pathway: DNA replication - Nitrosococcus oceani
KEGG pathway noc03030
Organism: Nitrosococcus oceani (Prokaryotes > Bacteria > other Gammaproteobacteria > Nitrosococcus)
Derived from the reference map by orthology, which does not show that the pathway is active here.
Class: Genetic Information Processing > Replication and repair

Genes
Noc_2814: DNA polymerase III, epsilon subunit [K02342; EC 2.7.7.7]
Noc_0636: Exonuclease [K02342; EC 2.7.7.7]
Noc_0846: DNA polymerase III, alpha subunit [K02337; EC 2.7.7.7]
Noc_2593: DNA polymerase III, gamma subunit / DNA polymerase III, tau subunit [K02343; EC 2.7.7.7]
Noc_1659: DNA polymerase III, delta prime subunit [K02341; EC 2.7.7.7]
Noc_2663: DNA polymerase III, delta subunit [K02340; EC 2.7.7.7]
Noc_0288: DNA polymerase III chi subunit, HolC [K02339; EC 2.7.7.7]
Noc_0002: DNA polymerase III, beta subunit [K02338; EC 2.7.7.7]
Noc_0223: primary replicative DNA helicase [K02314; EC 5.6.2.3]
Noc_0044: DNA primase [K02316; EC 2.7.7.101]
Noc_3023: single-strand binding protein [K03111]
Noc_2815: Ribonuclease H [K03469; EC 3.1.26.4]
Noc_2022: RNase HII [K03470; EC 3.1.26.4]
Noc_0554: DNA polymerase A [K02335; EC 2.7.7.7]
Noc_1693: DNA ligase (NAD+) [K01972; EC 6.5.1.2]
